CTP biosynthesis via de novo pathway in Lactococcus garvieae Lg2

Class: Pyrimidine metabolism. Proteins placed by automatic annotation (unreviewed entries).

Sub-pathway: UDP from UMP (UMPK route)
Step 1 of 1: UMP kinase (EC 2.7.4.22). Genes: pyrH (LCGL_1751, F9VFW0)
  UMP + ATP = UDP + ADP [RHEA:24400]

Sub-pathway: CTP from UDP
Step 2 of 2: CTP synthase (glutamine hydrolyzing) (EC 6.3.4.2). Genes: pyrG (LCGL_0319, F9VBS8)
  UTP + L-glutamine + ATP + H2O = CTP + L-glutamate + ADP + phosphate + 2 H(+) [RHEA:26426]
  L-glutamine + H2O = L-glutamate + NH4(+) [RHEA:15889]
  UTP + NH4(+) + ATP = CTP + ADP + phosphate + 2 H(+) [RHEA:16597]
